Tyrosine metabolism in Akkermansia sp. KLE1605 (metagenomic species pangenome msp_0201)
Subsystem of Gut microbiome atlas model msp_0201, a genome-scale metabolic model of Akkermansia sp. KLE1605 (metagenomic species pangenome msp_0201). It holds 4 reactions.
The model file names no subsystems; reactions are grouped by the subsystem or pathway that their identifiers have in BiGG, VMH, KEGG or MetaCyc, so a group may be only a fragment of its pathway.

- H2O + 3-Fumarylpyruvate → Pyruvate + H+ + Fumarate in the cytosol. 3-Fumarylpyruvate acylhydrolase (EC 3.7.1.5), no gene assigned.
- ATP + CoA + H+ + 4-Hydroxyphenylacetate → PPi + AMP + 4-Hydroxyphenylacetyl-CoA in the cytosol. 4-Hydroxyphenylacetate:CoA ligase (AMP-forming) (EC 6.2.1.30, 6.2.1.-), no gene assigned.
- H2O + 2-Hydroxyhepta-2,4-dienedioate ⇌ 2,4-Dihydroxyhept-2-enedioate in the cytosol. 2,4-dihydroxyhept-2-enedioate hydro-lyase (EC 4.2.1.-), no gene assigned.
- 2,4-Dihydroxyhept-2-enedioate → H2O + 2-Oxohept-3-enedioate in the cytosol. rxn02883 (EC 4.2.1.-), no gene assigned.